A KEGG organism pathway
Organism: Pseudomonas bambusae (Prokaryotes > Bacteria > other Gammaproteobacteria > Pseudomonas)
Genes are placed on KEGG's reference pathway by orthology. The organism may not use every step.
Only part of this genome's gene assignments is listed here.

## Reaction sequence 1 (genes listed for only part of it)
Step 1: L-Tyrosine <=> 3-(4-Hydroxyphenyl)pyruvate. L-Tyrosine + 2-Oxoglutarate <=> 3-(4-Hydroxyphenyl)pyruvate + L-Glutamate (R00734, EC 2.6.1.57, 2.6.1.9). Catalysed by histidinol-phosphate aminotransferase: hisC (AAEO81_06065), hisC (AAEO81_09435); aromatic-amino-acid transaminase: AAEO81_20370.
Step 2: 3-(4-Hydroxyphenyl)pyruvate => Homogentisate. Reaction R02521.
Step 3: Homogentisate => 4-Maleylacetoacetate. Homogentisate + Oxygen <=> 4-Maleylacetoacetate (R02519, EC 1.13.11.5). Catalysed by homogentisate 1,2-dioxygenase: hmgA (AAEO81_12250).
Step 4: 4-Maleylacetoacetate <=> 4-Fumarylacetoacetate (R03181, EC 5.2.1.2). Catalysed by maleylacetoacetate isomerase: maiA (AAEO81_11755), maiA (AAEO81_12235).
Step 5: 4-Fumarylacetoacetate => Acetoacetate + Fumarate. Acetoacetate + Fumarate <=> 4-Fumarylacetoacetate + H2O (R01364, EC 3.7.1.2). Catalysed by fumarylacetoacetase: fahA (AAEO81_12255).

## Further reactions
- 2,5-Dihydroxybenzoate => Maleylpyruvate. 2,5-Dihydroxybenzoate + Oxygen <=> Maleylpyruvate (R02656, EC 1.13.11.4). Catalysed by gentisate 1,2-dioxygenase: gtdA (AAEO81_11740).
- 2-Hydroxyhepta-2,4-dienedioate => 2,4-Dihydroxyhept-2-enedioate. 2-Hydroxyhepta-2,4-dienedioate + H2O <=> 2,4-Dihydroxyhept-2-enedioate (R06897, EC 4.2.1.-). Catalysed by 2-oxo-hept-3-ene-1,7-dioate hydratase: hpaH (AAEO81_16795).
- 2-Oxohept-3-enedioate => 2,4-Dihydroxyhept-2-enedioate. 2-Oxohept-3-enedioate + H2O <=> 2,4-Dihydroxyhept-2-enedioate (R04132, EC 4.2.1.-). Catalysed by 2-oxo-hept-3-ene-1,7-dioate hydratase: hpaH.

The pathway described above: Tyrosine metabolism - Pseudomonas bambusae
KEGG pathway pbab00350
Class: Metabolism > Amino acid metabolism
